Glycerophospholipid metabolism - Ruminococcus gauvreauii
KEGG pathway rgv00564
Organism: Ruminococcus gauvreauii (Prokaryotes > Bacteria > Clostridia > Ruminococcus)
Projected from a reference pathway through KEGG orthologs, so not all of it need apply to this organism.
Class: Metabolism > Lipid metabolism

Phosphatidylethanolamine (PE) biosynthesis, PA => PS => PE (module M00093, partly present):
1) Phosphatidate => CDP-diacylglycerol. Reaction R01799. No gene is listed for this step.
2) CDP-diacylglycerol => Phosphatidylserine. CDP-diacylglycerol + L-Serine <=> CMP + Phosphatidylserine (R01800, EC 2.7.8.8). Catalysed by CDP-diacylglycerol---serine O-phosphatidyltransferase: NQ502_15530.
3) Phosphatidylserine => Phosphatidylethanolamine. Phosphatidylserine <=> Phosphatidylethanolamine + CO2 (R02055, EC 4.1.1.65). Catalysed by phosphatidylserine decarboxylase: NQ502_15535.

Further reactions:
sn-Glycerol 3-phosphate <=> Glycerone phosphate. sn-Glycerol 3-phosphate + NAD+ <=> Glycerone phosphate + NADH + H+ (R00842, EC 1.1.1.94). Catalysed by glycerol-3-phosphate dehydrogenase (NAD(P)+): NQ502_01540.
sn-Glycerol 3-phosphate <=> Glycerone phosphate. sn-Glycerol 3-phosphate + NADP+ <=> Glycerone phosphate + NADPH + H+ (R00844, EC 1.1.1.94). Catalysed by glycerol-3-phosphate dehydrogenase (NAD(P)+): NQ502_01540.
sn-Glycerol 3-phosphate <=> Glycerone phosphate. sn-Glycerol 3-phosphate + FAD <=> Glycerone phosphate + FADH2 (R00848, EC 1.1.5.3). Catalysed by glycerol-3-phosphate dehydrogenase: NQ502_01220.
sn-Glycerol 3-phosphate => CDP-glycerol. CTP + sn-Glycerol 3-phosphate <=> Diphosphate + CDP-glycerol (R00856, EC 2.7.7.39). Catalysed by glycerol-3-phosphate cytidylyltransferase: tagD (NQ502_13590), NQ502_17050.
Ethanolamine <=> Acetaldehyde. Ethanolamine <=> Acetaldehyde + Ammonia (R00749, EC 4.3.1.7). Catalysed by ethanolamine ammonia-lyase large subunit: NQ502_05410, NQ502_07605; ethanolamine ammonia-lyase small subunit: eutC (NQ502_05405), eutC (NQ502_07600); ethanolamine utilization protein EutA: NQ502_05415, eutA (NQ502_07610).
CDP-diacylglycerol => Phosphatidylglycerophosphate. CDP-diacylglycerol + sn-Glycerol 3-phosphate <=> CMP + Phosphatidylglycerophosphate (R01801, EC 2.7.8.5). Catalysed by CDP-diacylglycerol---glycerol-3-phosphate 3-phosphatidyltransferase: pgsA (NQ502_00250).
Phosphatidylglycerophosphate => Phosphatidylglycerol. Phosphatidylglycerophosphate + H2O <=> Phosphatidylglycerol + Orthophosphate (R02029, EC 3.1.3.27). Catalysed by phosphatidylglycerophosphatase: NQ502_14305.
Phosphatidylglycerol => Cardiolipin. 2 Phosphatidylglycerol <=> Cardiolipin + Glycerol (R07390, EC 2.7.8.-). Catalysed by cardiolipin synthase A/B: cls (NQ502_15960).
